3-deoxy-D-manno-octulosonate biosynthesis in Sulfitobacter brevis

Class: Carbohydrate biosynthesis. Proteins placed by automatic annotation (unreviewed entries).

Sub-pathway: 3-deoxy-D-manno-octulosonate from D-ribulose 5-phosphate
Step 2 of 3: 3-deoxy-8-phosphooctulonate synthase (EC 2.5.1.55). Genes: kdsA (SAMN04488523_101132, A0A1I1SRH7)
  D-arabinose 5-phosphate + phosphoenolpyruvate + H2O = 3-deoxy-alpha-D-manno-2-octulosonate-8-phosphate + phosphate [RHEA:14053]
